7,8-dihydroneopterin triphosphate biosynthesis in Vreelandella maris

Class: Cofactor biosynthesis. Proteins placed by automatic annotation (unreviewed entries).

Sub-pathway: 7,8-dihydroneopterin triphosphate from GTP
Step 1 of 1: GTP cyclohydrolase I (EC 3.5.4.16). Genes: folE (HUO07_10670, A0A7Y6RCY4)
  GTP + H2O = 7,8-dihydroneopterin 3'-triphosphate + formate + H(+) [RHEA:17473]
